Regulon: OGLUM07G25800 targets (part 4 of 7)
Species: Oryza glumaepatula
Database: PlantRegMap
Method: promoter scan with the factor's binding motif, no further support

Genes with the motif in their promoter, continued:
OGLUM04G18730, OGLUM04G18740, OGLUM04G18760, OGLUM04G18770, OGLUM04G18820, OGLUM04G18860, OGLUM04G18870, OGLUM04G18880, OGLUM04G18890, OGLUM04G19040, OGLUM04G19070, OGLUM04G19090, OGLUM04G19110, OGLUM04G19160, OGLUM04G19210, OGLUM04G19270, OGLUM04G19300, OGLUM04G19310, OGLUM04G19320, OGLUM04G19330, OGLUM04G19340, OGLUM04G19380, OGLUM04G19390, OGLUM04G19400, OGLUM04G19450,
OGLUM04G19470, OGLUM04G19490, OGLUM04G19510, OGLUM04G19540, OGLUM04G19570, OGLUM04G19610, OGLUM04G19680, OGLUM04G19700, OGLUM04G19760, OGLUM04G19890, OGLUM04G19920, OGLUM04G19930, OGLUM04G19940, OGLUM04G20010, OGLUM04G20020, OGLUM04G20040, OGLUM04G20050, OGLUM04G20080, OGLUM04G20090, OGLUM04G20150, OGLUM04G20210, OGLUM04G20260, OGLUM04G20300, OGLUM04G20340, OGLUM04G20360,
OGLUM04G20370, OGLUM04G20430, OGLUM04G20500, OGLUM04G20520, OGLUM04G20550, OGLUM04G20590, OGLUM04G20600, OGLUM04G20660, OGLUM04G20710, OGLUM04G20720, OGLUM04G20780, OGLUM04G20790, OGLUM04G20800, OGLUM04G20810, OGLUM04G20830, OGLUM04G20870, OGLUM04G20890, OGLUM04G20900, OGLUM04G20930, OGLUM04G20940, OGLUM04G20950, OGLUM04G20960, OGLUM04G20970, OGLUM04G21000, OGLUM04G21070,
OGLUM04G21110, OGLUM04G21130, OGLUM04G21200, OGLUM04G21230, OGLUM04G21270, OGLUM04G21310, OGLUM04G21320, OGLUM04G21380, OGLUM04G21410, OGLUM04G21420, OGLUM04G21430, OGLUM04G21540, OGLUM04G21550, OGLUM04G21630, OGLUM04G21650, OGLUM04G21670, OGLUM04G21710, OGLUM04G21720, OGLUM04G21730, OGLUM04G21740, OGLUM04G21760, OGLUM04G21770, OGLUM04G21780, OGLUM04G21810, OGLUM04G21880,
OGLUM04G21900, OGLUM04G21980, OGLUM04G22010, OGLUM04G22020, OGLUM04G22080, OGLUM04G22120, OGLUM04G22250, OGLUM04G22290, OGLUM04G22350, OGLUM04G22360, OGLUM04G22380, OGLUM04G22420, OGLUM04G22430, OGLUM04G22450, OGLUM04G22490, OGLUM04G22500, OGLUM04G22550, OGLUM04G22590, OGLUM04G22610, OGLUM04G22630, OGLUM04G22760, OGLUM04G22780, OGLUM04G22800, OGLUM04G22950, OGLUM04G22970,
OGLUM04G22980, OGLUM04G22990, OGLUM04G23030, OGLUM04G23060, OGLUM04G23070, OGLUM04G23090, OGLUM04G23140, OGLUM04G23150, OGLUM04G23200, OGLUM04G23250, OGLUM04G23270, OGLUM04G23290, OGLUM04G23300, OGLUM04G23350, OGLUM04G23410, OGLUM04G23460, OGLUM04G23500, OGLUM04G23510, OGLUM04G23520, OGLUM04G23590, OGLUM04G23600, OGLUM04G23610, OGLUM04G23620, OGLUM04G23630, OGLUM04G23650,
OGLUM04G23680, OGLUM04G23830, OGLUM04G23920, OGLUM04G23960, OGLUM04G23970, OGLUM04G24100, OGLUM04G24150, OGLUM04G24160, OGLUM04G24210, OGLUM04G24270, OGLUM04G24290, OGLUM04G24310, OGLUM04G24360, OGLUM04G24370, OGLUM04G24380, OGLUM04G24400, OGLUM04G24410, OGLUM04G24430, OGLUM04G24450, OGLUM04G24460, OGLUM04G24490, OGLUM04G24520, OGLUM04G24540, OGLUM04G24600, OGLUM04G24610,
OGLUM04G24620, OGLUM04G24640, OGLUM04G24680, OGLUM04G24690, OGLUM04G24700, OGLUM04G24730, OGLUM04G24750, OGLUM04G24780, OGLUM04G24920, OGLUM04G24950, OGLUM04G24960, OGLUM04G25000, OGLUM04G25080, OGLUM04G25170, OGLUM04G25180, OGLUM04G25200, OGLUM04G25220, OGLUM04G25250, OGLUM04G25310, OGLUM04G25360, OGLUM04G25410, OGLUM04G25420, OGLUM04G25440, OGLUM04G25450, OGLUM04G25470,
OGLUM04G25640, OGLUM04G25680, OGLUM04G25690, OGLUM04G25790, OGLUM04G25800, OGLUM04G25830, OGLUM04G25840, OGLUM04G25850, OGLUM04G25870, OGLUM04G25920, OGLUM04G25970, OGLUM04G25980, OGLUM04G26020, OGLUM04G26050, OGLUM04G26060, OGLUM04G26070, OGLUM04G26080, OGLUM04G26190, OGLUM04G26230, OGLUM04G26300, OGLUM04G26380, OGLUM04G26400, OGLUM04G26430, OGLUM04G26460, OGLUM04G26500,
OGLUM04G26510, OGLUM04G26520, OGLUM04G26570, OGLUM04G26580, OGLUM04G26610, OGLUM04G26650, OGLUM04G26670, OGLUM04G26690, OGLUM04G26700, OGLUM04G26740, OGLUM04G26810, OGLUM04G26830, OGLUM04G26840, OGLUM04G26850, OGLUM04G26870, OGLUM04G26880, OGLUM04G26890, OGLUM04G26920, OGLUM04G26960, OGLUM04G26990, OGLUM04G27040, OGLUM04G27050, OGLUM04G27060, OGLUM04G27120, OGLUM04G27130,
OGLUM04G27160, OGLUM04G27170, OGLUM04G27200, OGLUM04G27220, OGLUM04G27240, OGLUM04G27250, OGLUM04G27330, OGLUM04G27370, OGLUM04G27420, OGLUM04G27440, OGLUM04G27480, OGLUM04G27490, OGLUM04G27510, OGLUM04G27520, OGLUM04G27550, OGLUM04G27570, OGLUM04G27580, OGLUM04G27590, OGLUM04G27600, OGLUM04G27620, OGLUM04G27630, OGLUM04G27710, OGLUM04G27770, OGLUM04G27800, OGLUM04G27810,
OGLUM04G27840, OGLUM04G27910, OGLUM04G27930, OGLUM04G27950, OGLUM04G28000, OGLUM04G28010, OGLUM04G28020, OGLUM04G28060, OGLUM04G28080, OGLUM04G28090, OGLUM04G28100, OGLUM04G28140, OGLUM04G28150, OGLUM04G28160, OGLUM04G28230, OGLUM04G28240, OGLUM04G28250, OGLUM04G28260, OGLUM04G28280, OGLUM04G28290, OGLUM04G28300, OGLUM04G28310, OGLUM04G28340, OGLUM04G28360, OGLUM04G28380,
OGLUM04G28410, OGLUM04G28430, OGLUM04G28450, OGLUM04G28460, OGLUM04G28470, OGLUM04G28630, OGLUM04G28650, OGLUM04G28660, OGLUM04G28700, OGLUM04G28710, OGLUM04G28740, OGLUM04G28750, OGLUM04G28800, OGLUM04G28810, OGLUM04G28850, OGLUM04G28860, OGLUM04G28880, OGLUM04G28890, OGLUM04G28900, OGLUM04G28940, OGLUM04G28950, OGLUM04G28960, OGLUM04G28970, OGLUM04G29040, OGLUM04G29060,
OGLUM04G29090, OGLUM04G29160, OGLUM04G29180, OGLUM04G29190, OGLUM04G29220, OGLUM04G29230, OGLUM04G29240, OGLUM04G29250, OGLUM04G29260, OGLUM04G29270, OGLUM04G29290, OGLUM04G29300, OGLUM04G29330, OGLUM04G29350, OGLUM04G29380, OGLUM04G29390, OGLUM04G29400, OGLUM04G29410, OGLUM04G29440, OGLUM04G29460, OGLUM04G29480, OGLUM04G29510, OGLUM04G29560, OGLUM04G29570, OGLUM04G29590,
OGLUM04G29620, OGLUM04G29660, OGLUM04G29690, OGLUM04G29750, OGLUM04G29760, OGLUM04G29790, OGLUM04G29800, OGLUM04G29810, OGLUM04G29850, OGLUM04G29860, OGLUM04G29890, OGLUM04G29900, OGLUM04G29910, OGLUM04G29920, OGLUM04G29940, OGLUM04G29960, OGLUM04G29980, OGLUM04G30000, OGLUM04G30020, OGLUM04G30080, OGLUM04G30090, OGLUM04G30110, OGLUM04G30120, OGLUM04G30130, OGLUM04G30220,
OGLUM04G30230, OGLUM04G30250, OGLUM04G30270, OGLUM04G30290, OGLUM04G30300, OGLUM04G30320, OGLUM04G30350, OGLUM04G30470, OGLUM04G30510, OGLUM04G30530, OGLUM04G30550, OGLUM04G30570, OGLUM04G30600, OGLUM04G30610, OGLUM04G30660, OGLUM04G30670, OGLUM04G30730, OGLUM04G30740, OGLUM04G30900, OGLUM05G00090, OGLUM05G00100, OGLUM05G00140, OGLUM05G00170, OGLUM05G00180, OGLUM05G00200,
OGLUM05G00220, OGLUM05G00240, OGLUM05G00290, OGLUM05G00300, OGLUM05G00350, OGLUM05G00360, OGLUM05G00370, OGLUM05G00390, OGLUM05G00400, OGLUM05G00410, OGLUM05G00420, OGLUM05G00430, OGLUM05G00450, OGLUM05G00490, OGLUM05G00500, OGLUM05G00640, OGLUM05G00650, OGLUM05G00680, OGLUM05G00690, OGLUM05G00700, OGLUM05G00720, OGLUM05G00730, OGLUM05G00740, OGLUM05G00750, OGLUM05G00760,
OGLUM05G00790, OGLUM05G00830, OGLUM05G00860, OGLUM05G00880, OGLUM05G00910, OGLUM05G00920, OGLUM05G00940, OGLUM05G01000, OGLUM05G01020, OGLUM05G01030, OGLUM05G01070, OGLUM05G01080, OGLUM05G01110, OGLUM05G01120, OGLUM05G01140, OGLUM05G01160, OGLUM05G01170, OGLUM05G01200, OGLUM05G01220, OGLUM05G01230, OGLUM05G01250, OGLUM05G01290, OGLUM05G01310, OGLUM05G01440, OGLUM05G01460,
OGLUM05G01530, OGLUM05G01550, OGLUM05G01560, OGLUM05G01570, OGLUM05G01590, OGLUM05G01610, OGLUM05G01620, OGLUM05G01640, OGLUM05G01690, OGLUM05G01700, OGLUM05G01730, OGLUM05G01820, OGLUM05G01830, OGLUM05G01850, OGLUM05G01860, OGLUM05G01900, OGLUM05G01910, OGLUM05G01940, OGLUM05G01950, OGLUM05G01980, OGLUM05G02000, OGLUM05G02040, OGLUM05G02050, OGLUM05G02060, OGLUM05G02100,
OGLUM05G02120, OGLUM05G02130, OGLUM05G02160, OGLUM05G02220, OGLUM05G02240, OGLUM05G02250, OGLUM05G02260, OGLUM05G02270, OGLUM05G02320, OGLUM05G02350, OGLUM05G02360, OGLUM05G02540, OGLUM05G02570, OGLUM05G02580, OGLUM05G02600, OGLUM05G02610, OGLUM05G02620, OGLUM05G02660, OGLUM05G02700, OGLUM05G02720, OGLUM05G02730, OGLUM05G02770, OGLUM05G02830, OGLUM05G02880, OGLUM05G02950,
OGLUM05G02970, OGLUM05G02980, OGLUM05G02990, OGLUM05G03000, OGLUM05G03010, OGLUM05G03020, OGLUM05G03030, OGLUM05G03050, OGLUM05G03070, OGLUM05G03080, OGLUM05G03110, OGLUM05G03130, OGLUM05G03140, OGLUM05G03150, OGLUM05G03160, OGLUM05G03180, OGLUM05G03200, OGLUM05G03220, OGLUM05G03230, OGLUM05G03240, OGLUM05G03250, OGLUM05G03260, OGLUM05G03270, OGLUM05G03290, OGLUM05G03330,
OGLUM05G03380, OGLUM05G03400, OGLUM05G03410, OGLUM05G03480, OGLUM05G03490, OGLUM05G03500, OGLUM05G03520, OGLUM05G03540, OGLUM05G03550, OGLUM05G03580, OGLUM05G03590, OGLUM05G03600, OGLUM05G03610, OGLUM05G03630, OGLUM05G03650, OGLUM05G03670, OGLUM05G03690, OGLUM05G03710, OGLUM05G03720, OGLUM05G03760, OGLUM05G03770, OGLUM05G03800, OGLUM05G03820, OGLUM05G03860, OGLUM05G03890,
OGLUM05G03920, OGLUM05G03930, OGLUM05G03970, OGLUM05G03980, OGLUM05G03990, OGLUM05G04010, OGLUM05G04020, OGLUM05G04040, OGLUM05G04070, OGLUM05G04090, OGLUM05G04130, OGLUM05G04170, OGLUM05G04190, OGLUM05G04270, OGLUM05G04280, OGLUM05G04310, OGLUM05G04320, OGLUM05G04360, OGLUM05G04410, OGLUM05G04450, OGLUM05G04460, OGLUM05G04490, OGLUM05G04500, OGLUM05G04580, OGLUM05G04590,
OGLUM05G04600, OGLUM05G04640, OGLUM05G04680, OGLUM05G04690, OGLUM05G04700, OGLUM05G04730, OGLUM05G04830, OGLUM05G04840, OGLUM05G04890, OGLUM05G04900, OGLUM05G04910, OGLUM05G04920, OGLUM05G04950, OGLUM05G04960, OGLUM05G04980, OGLUM05G05010, OGLUM05G05020, OGLUM05G05050, OGLUM05G05060, OGLUM05G05110, OGLUM05G05150, OGLUM05G05190, OGLUM05G05200, OGLUM05G05210, OGLUM05G05220,
OGLUM05G05240, OGLUM05G05290, OGLUM05G05300, OGLUM05G05310, OGLUM05G05320, OGLUM05G05330, OGLUM05G05350, OGLUM05G05360, OGLUM05G05370, OGLUM05G05420, OGLUM05G05430, OGLUM05G05450, OGLUM05G05470, OGLUM05G05480, OGLUM05G05510, OGLUM05G05530, OGLUM05G05550, OGLUM05G05580, OGLUM05G05600, OGLUM05G05650, OGLUM05G05690, OGLUM05G05700, OGLUM05G05710, OGLUM05G05770, OGLUM05G05800,
OGLUM05G05830, OGLUM05G05850, OGLUM05G05880, OGLUM05G05890, OGLUM05G05920, OGLUM05G05930, OGLUM05G05940, OGLUM05G05960, OGLUM05G05970, OGLUM05G05980, OGLUM05G06000, OGLUM05G06020, OGLUM05G06030, OGLUM05G06040, OGLUM05G06050, OGLUM05G06070, OGLUM05G06100, OGLUM05G06130, OGLUM05G06140, OGLUM05G06160, OGLUM05G06220, OGLUM05G06230, OGLUM05G06240, OGLUM05G06250, OGLUM05G06260,
OGLUM05G06290, OGLUM05G06320, OGLUM05G06330, OGLUM05G06360, OGLUM05G06370, OGLUM05G06380, OGLUM05G06490, OGLUM05G06530, OGLUM05G06550, OGLUM05G06560, OGLUM05G06610, OGLUM05G06640, OGLUM05G06670, OGLUM05G06680, OGLUM05G06690, OGLUM05G06700, OGLUM05G06710, OGLUM05G06720, OGLUM05G06740, OGLUM05G06760, OGLUM05G06770, OGLUM05G06780, OGLUM05G06820, OGLUM05G06850, OGLUM05G06860,
OGLUM05G06870, OGLUM05G06880, OGLUM05G06890, OGLUM05G06920, OGLUM05G06930, OGLUM05G06950, OGLUM05G06990, OGLUM05G07080, OGLUM05G07110, OGLUM05G07120, OGLUM05G07130, OGLUM05G07150, OGLUM05G07170, OGLUM05G07190, OGLUM05G07200, OGLUM05G07220, OGLUM05G07240, OGLUM05G07250, OGLUM05G07270, OGLUM05G07280, OGLUM05G07320, OGLUM05G07360, OGLUM05G07370, OGLUM05G07390, OGLUM05G07400,
OGLUM05G07450, OGLUM05G07550, OGLUM05G07570, OGLUM05G07630, OGLUM05G07640, OGLUM05G07720, OGLUM05G07870, OGLUM05G07880, OGLUM05G07890, OGLUM05G07910, OGLUM05G07920, OGLUM05G07940, OGLUM05G08000, OGLUM05G08030, OGLUM05G08120, OGLUM05G08130, OGLUM05G08150, OGLUM05G08160, OGLUM05G08170, OGLUM05G08210, OGLUM05G08230, OGLUM05G08240, OGLUM05G08260, OGLUM05G08270, OGLUM05G08280,
OGLUM05G08320, OGLUM05G08390, OGLUM05G08420, OGLUM05G08480, OGLUM05G08490, OGLUM05G08500, OGLUM05G08510, OGLUM05G08520, OGLUM05G08530, OGLUM05G08580, OGLUM05G08600, OGLUM05G08640, OGLUM05G08650, OGLUM05G08710, OGLUM05G08740, OGLUM05G08750, OGLUM05G08770, OGLUM05G08810, OGLUM05G08830, OGLUM05G08870, OGLUM05G08880, OGLUM05G08900, OGLUM05G08960, OGLUM05G09060, OGLUM05G09110,
OGLUM05G09130, OGLUM05G09200, OGLUM05G09210, OGLUM05G09260, OGLUM05G09270, OGLUM05G09290, OGLUM05G09330, OGLUM05G09350, OGLUM05G09390, OGLUM05G09410, OGLUM05G09420, OGLUM05G09430, OGLUM05G09470, OGLUM05G09500, OGLUM05G09520, OGLUM05G09620, OGLUM05G09660, OGLUM05G09740, OGLUM05G09780, OGLUM05G09830, OGLUM05G09860, OGLUM05G09870, OGLUM05G09880, OGLUM05G09910, OGLUM05G09920,
OGLUM05G09970, OGLUM05G10020, OGLUM05G10050, OGLUM05G10070, OGLUM05G10190, OGLUM05G10210, OGLUM05G10250, OGLUM05G10320, OGLUM05G10380, OGLUM05G10430, OGLUM05G10440, OGLUM05G10500, OGLUM05G10550, OGLUM05G10560, OGLUM05G10590, OGLUM05G10600, OGLUM05G10630, OGLUM05G10660, OGLUM05G10670, OGLUM05G10740, OGLUM05G10770, OGLUM05G10800, OGLUM05G10930, OGLUM05G10950, OGLUM05G10970,
OGLUM05G11000, OGLUM05G11080, OGLUM05G11110, OGLUM05G11120, OGLUM05G11130, OGLUM05G11160, OGLUM05G11170, OGLUM05G11240, OGLUM05G11270, OGLUM05G11280, OGLUM05G11300, OGLUM05G11320, OGLUM05G11410, OGLUM05G11430, OGLUM05G11460, OGLUM05G11480, OGLUM05G11560, OGLUM05G11650, OGLUM05G11660, OGLUM05G11670, OGLUM05G11680, OGLUM05G11770, OGLUM05G11780, OGLUM05G11790, OGLUM05G11800,
OGLUM05G11810, OGLUM05G11830, OGLUM05G11860, OGLUM05G11870, OGLUM05G11890, OGLUM05G12000, OGLUM05G12030, OGLUM05G12050, OGLUM05G12060, OGLUM05G12090, OGLUM05G12100, OGLUM05G12200, OGLUM05G12210, OGLUM05G12250, OGLUM05G12280, OGLUM05G12300, OGLUM05G12340, OGLUM05G12350, OGLUM05G12380, OGLUM05G12410, OGLUM05G12440, OGLUM05G12510, OGLUM05G12540, OGLUM05G12590, OGLUM05G12600,
OGLUM05G12610, OGLUM05G12640, OGLUM05G12650, OGLUM05G12680, OGLUM05G12750, OGLUM05G12760, OGLUM05G12780, OGLUM05G12870, OGLUM05G12920, OGLUM05G12930, OGLUM05G12940, OGLUM05G12950, OGLUM05G13040, OGLUM05G13070, OGLUM05G13110, OGLUM05G13120, OGLUM05G13150, OGLUM05G13200, OGLUM05G13250, OGLUM05G13280, OGLUM05G13370, OGLUM05G13410, OGLUM05G13450, OGLUM05G13470, OGLUM05G13500,
OGLUM05G13550, OGLUM05G13570, OGLUM05G13590, OGLUM05G13600, OGLUM05G13620, OGLUM05G13660, OGLUM05G13670, OGLUM05G13680, OGLUM05G13700, OGLUM05G13710, OGLUM05G13760, OGLUM05G13780, OGLUM05G13810, OGLUM05G13850, OGLUM05G13860, OGLUM05G13870, OGLUM05G13880, OGLUM05G13890, OGLUM05G13910, OGLUM05G13970, OGLUM05G13990, OGLUM05G14000, OGLUM05G14010, OGLUM05G14080, OGLUM05G14100,
OGLUM05G14120, OGLUM05G14130, OGLUM05G14140, OGLUM05G14150, OGLUM05G14160, OGLUM05G14170, OGLUM05G14180, OGLUM05G14240, OGLUM05G14260, OGLUM05G14280, OGLUM05G14290, OGLUM05G14320, OGLUM05G14330, OGLUM05G14340, OGLUM05G14350, OGLUM05G14360, OGLUM05G14410, OGLUM05G14440, OGLUM05G14460, OGLUM05G14470, OGLUM05G14490, OGLUM05G14510, OGLUM05G14570, OGLUM05G14580, OGLUM05G14620,
OGLUM05G14630, OGLUM05G14640, OGLUM05G14680, OGLUM05G14690, OGLUM05G14710, OGLUM05G14730, OGLUM05G14760, OGLUM05G14860, OGLUM05G14870, OGLUM05G14900, OGLUM05G14930, OGLUM05G14940, OGLUM05G14960, OGLUM05G14980, OGLUM05G15000, OGLUM05G15040, OGLUM05G15050, OGLUM05G15080, OGLUM05G15100, OGLUM05G15120, OGLUM05G15140, OGLUM05G15180, OGLUM05G15210, OGLUM05G15230, OGLUM05G15310,
OGLUM05G15320, OGLUM05G15350, OGLUM05G15420, OGLUM05G15430, OGLUM05G15440, OGLUM05G15480, OGLUM05G15550, OGLUM05G15580, OGLUM05G15590, OGLUM05G15630, OGLUM05G15670, OGLUM05G15690, OGLUM05G15700, OGLUM05G15720, OGLUM05G15730, OGLUM05G15750, OGLUM05G15790, OGLUM05G15810, OGLUM05G15830, OGLUM05G15900, OGLUM05G15930, OGLUM05G15940, OGLUM05G15960, OGLUM05G15990, OGLUM05G16000,
OGLUM05G16050, OGLUM05G16130, OGLUM05G16180, OGLUM05G16230, OGLUM05G16250, OGLUM05G16350, OGLUM05G16360, OGLUM05G16440, OGLUM05G16450, OGLUM05G16480, OGLUM05G16560, OGLUM05G16570, OGLUM05G16590, OGLUM05G16620, OGLUM05G16630, OGLUM05G16690, OGLUM05G16710, OGLUM05G16770, OGLUM05G16780, OGLUM05G16790, OGLUM05G16800, OGLUM05G16820, OGLUM05G16830, OGLUM05G16860, OGLUM05G16900,
OGLUM05G16920, OGLUM05G16930, OGLUM05G16960, OGLUM05G16970, OGLUM05G16980, OGLUM05G16990, OGLUM05G17000, OGLUM05G17060, OGLUM05G17070, OGLUM05G17080, OGLUM05G17130, OGLUM05G17150, OGLUM05G17190, OGLUM05G17220, OGLUM05G17240, OGLUM05G17290, OGLUM05G17310, OGLUM05G17320, OGLUM05G17370, OGLUM05G17380, OGLUM05G17390, OGLUM05G17430, OGLUM05G17440, OGLUM05G17460, OGLUM05G17470,
OGLUM05G17480, OGLUM05G17490, OGLUM05G17580, OGLUM05G17610, OGLUM05G17710, OGLUM05G17730, OGLUM05G17770, OGLUM05G17800, OGLUM05G17810, OGLUM05G17870, OGLUM05G17890, OGLUM05G17930, OGLUM05G17940, OGLUM05G17950, OGLUM05G17960, OGLUM05G17990, OGLUM05G18030, OGLUM05G18040, OGLUM05G18060, OGLUM05G18090, OGLUM05G18100, OGLUM05G18130, OGLUM05G18140, OGLUM05G18170, OGLUM05G18280,
OGLUM05G18290, OGLUM05G18350, OGLUM05G18380, OGLUM05G18390, OGLUM05G18410, OGLUM05G18430, OGLUM05G18450, OGLUM05G18460, OGLUM05G18470, OGLUM05G18490, OGLUM05G18520, OGLUM05G18540, OGLUM05G18550, OGLUM05G18560, OGLUM05G18580, OGLUM05G18610, OGLUM05G18620, OGLUM05G18630, OGLUM05G18640, OGLUM05G18650, OGLUM05G18710, OGLUM05G18720, OGLUM05G18740, OGLUM05G18750, OGLUM05G18760,
OGLUM05G18830, OGLUM05G18860, OGLUM05G18880, OGLUM05G18900, OGLUM05G18910, OGLUM05G18950, OGLUM05G18970, OGLUM05G19040, OGLUM05G19060, OGLUM05G19100, OGLUM05G19130, OGLUM05G19170, OGLUM05G19180, OGLUM05G19200, OGLUM05G19210, OGLUM05G19230, OGLUM05G19270, OGLUM05G19280, OGLUM05G19320, OGLUM05G19330, OGLUM05G19340, OGLUM05G19350, OGLUM05G19450, OGLUM05G19480, OGLUM05G19520,
OGLUM05G19540, OGLUM05G19550, OGLUM05G19590, OGLUM05G19600, OGLUM05G19670, OGLUM05G19710, OGLUM05G19750, OGLUM05G19760, OGLUM05G19820, OGLUM05G19850, OGLUM05G19860, OGLUM05G19870, OGLUM05G19880, OGLUM05G19890, OGLUM05G19940, OGLUM05G19980, OGLUM05G20040, OGLUM05G20050, OGLUM05G20060, OGLUM05G20120, OGLUM05G20140, OGLUM05G20160, OGLUM05G20170, OGLUM05G20190, OGLUM05G20230,
OGLUM05G20280, OGLUM05G20300, OGLUM05G20310, OGLUM05G20380, OGLUM05G20400, OGLUM05G20420, OGLUM05G20430, OGLUM05G20440, OGLUM05G20480, OGLUM05G20490, OGLUM05G20520, OGLUM05G20540, OGLUM05G20560, OGLUM05G20570, OGLUM05G20590, OGLUM05G20600, OGLUM05G20610, OGLUM05G20640, OGLUM05G20740, OGLUM05G20750, OGLUM05G20770, OGLUM05G20790, OGLUM05G20820, OGLUM05G20830, OGLUM05G20860,
OGLUM05G20910, OGLUM05G20930, OGLUM05G20940, OGLUM05G20950, OGLUM05G20970, OGLUM05G20980, OGLUM05G21000, OGLUM05G21020, OGLUM05G21050, OGLUM05G21090, OGLUM05G21210, OGLUM05G21220, OGLUM05G21280, OGLUM05G21290, OGLUM05G21300, OGLUM05G21310, OGLUM05G21340, OGLUM05G21360, OGLUM05G21370, OGLUM05G21380, OGLUM05G21390, OGLUM05G21430, OGLUM05G21450, OGLUM05G21460, OGLUM05G21480,
OGLUM05G21490, OGLUM05G21500, OGLUM05G21530, OGLUM05G21590, OGLUM05G21650, OGLUM05G21660, OGLUM05G21680, OGLUM05G21700, OGLUM05G21710, OGLUM05G21760, OGLUM05G21770, OGLUM05G21790, OGLUM05G21820, OGLUM05G21830, OGLUM05G21840, OGLUM05G21860, OGLUM05G21870, OGLUM05G21880, OGLUM05G21900, OGLUM05G21930, OGLUM05G21940, OGLUM05G21970, OGLUM05G21980, OGLUM05G22020, OGLUM05G22030,
OGLUM05G22100, OGLUM05G22130, OGLUM05G22210, OGLUM05G22220, OGLUM05G22250, OGLUM05G22260, OGLUM05G22290, OGLUM05G22400, OGLUM05G22420, OGLUM05G22520, OGLUM05G22560, OGLUM05G22610, OGLUM05G22620, OGLUM05G22680, OGLUM05G22730, OGLUM05G22750, OGLUM05G22760, OGLUM05G22770, OGLUM05G22790, OGLUM05G22800, OGLUM05G22810, OGLUM05G22820, OGLUM05G22840, OGLUM05G22870, OGLUM05G22960,
OGLUM05G22980, OGLUM05G23000, OGLUM05G23010, OGLUM05G23020, OGLUM05G23040, OGLUM05G23070, OGLUM05G23080, OGLUM05G23110, OGLUM05G23160, OGLUM05G23170, OGLUM05G23180, OGLUM05G23190, OGLUM05G23200, OGLUM05G23270, OGLUM05G23350, OGLUM05G23370, OGLUM05G23410, OGLUM05G23510, OGLUM05G23560, OGLUM05G23570, OGLUM05G23590, OGLUM05G23600, OGLUM05G23660, OGLUM05G23670, OGLUM05G23700,
OGLUM05G23750, OGLUM05G23830, OGLUM05G23870, OGLUM05G23920, OGLUM05G23970, OGLUM05G24000, OGLUM05G24010, OGLUM05G24020, OGLUM05G24030, OGLUM05G24100, OGLUM05G24140, OGLUM05G24150, OGLUM05G24160, OGLUM05G24230, OGLUM05G24260, OGLUM05G24270, OGLUM05G24300, OGLUM05G24310, OGLUM05G24320, OGLUM05G24380, OGLUM05G24430, OGLUM05G24450, OGLUM05G24460, OGLUM05G24470, OGLUM05G24530,
OGLUM05G24600, OGLUM05G24650, OGLUM05G24670, OGLUM05G24680, OGLUM05G24760, OGLUM05G24770, OGLUM05G24790, OGLUM05G24810, OGLUM05G24820, OGLUM05G24830, OGLUM05G24860, OGLUM05G24880, OGLUM05G24910, OGLUM05G24920, OGLUM05G24940, OGLUM05G24950, OGLUM05G24970, OGLUM05G24980, OGLUM05G25010, OGLUM05G25030, OGLUM05G25040, OGLUM05G25090, OGLUM05G25100, OGLUM05G25120, OGLUM05G25170,
OGLUM05G25210, OGLUM05G25270, OGLUM05G25280, OGLUM05G25290, OGLUM05G25360, OGLUM05G25370, OGLUM05G25450, OGLUM05G25490, OGLUM05G25530, OGLUM05G25540, OGLUM05G25550, OGLUM05G25560, OGLUM05G25570, OGLUM05G25580, OGLUM05G25590, OGLUM05G25600, OGLUM05G25630, OGLUM05G25650, OGLUM05G25660, OGLUM05G25670, OGLUM05G25730, OGLUM05G25760, OGLUM05G25830, OGLUM05G25840, OGLUM05G25950,
OGLUM05G25970, OGLUM05G26040, OGLUM05G26080, OGLUM05G26130, OGLUM05G26190, OGLUM05G26210, OGLUM05G26220, OGLUM05G26230, OGLUM05G26240, OGLUM05G26260, OGLUM05G26280, OGLUM05G26310, OGLUM05G26320, OGLUM05G26330, OGLUM05G26340, OGLUM05G26350, OGLUM05G26360, OGLUM05G26370, OGLUM05G26380, OGLUM05G26390, OGLUM05G26400, OGLUM05G26420, OGLUM05G26450, OGLUM05G26500, OGLUM05G26510,
OGLUM05G26520, OGLUM05G26530, OGLUM05G26560, OGLUM05G26580, OGLUM05G26610, OGLUM05G26630, OGLUM05G26640, OGLUM05G26660, OGLUM05G26700, OGLUM05G26720, OGLUM05G26740, OGLUM05G26760, OGLUM05G26770, OGLUM05G26840, OGLUM05G26850, OGLUM05G26860, OGLUM05G26910, OGLUM05G26920, OGLUM05G26940, OGLUM05G26950, OGLUM05G26960, OGLUM05G26970, OGLUM05G26980, OGLUM05G27010, OGLUM05G27030,
OGLUM05G27060, OGLUM05G27070, OGLUM05G27080, OGLUM05G27110, OGLUM05G27120, OGLUM05G27140, OGLUM05G27160, OGLUM05G27170, OGLUM05G27180, OGLUM05G27200, OGLUM05G27210, OGLUM05G27220, OGLUM05G27260, OGLUM05G27300, OGLUM05G27350, OGLUM05G27410, OGLUM05G27440, OGLUM05G27450, OGLUM05G27460, OGLUM05G27470, OGLUM05G27540, OGLUM05G27560, OGLUM05G27570, OGLUM05G27640, OGLUM05G27670,
OGLUM05G27680, OGLUM05G27720, OGLUM05G27740, OGLUM05G27770, OGLUM05G27780, OGLUM05G27810, OGLUM05G27820, OGLUM05G27830, OGLUM05G27840, OGLUM05G27870, OGLUM05G27880, OGLUM05G27940, OGLUM05G27990, OGLUM05G28040, OGLUM05G28080, OGLUM05G28090, OGLUM05G28150, OGLUM05G28180, OGLUM05G28200, OGLUM05G28210, OGLUM05G28230, OGLUM05G28260, OGLUM05G28270, OGLUM05G28290, OGLUM05G28310,
OGLUM05G28350, OGLUM05G28370, OGLUM05G28390, OGLUM05G28440, OGLUM05G28450, OGLUM05G28460, OGLUM05G28470, OGLUM05G28500, OGLUM05G28510, OGLUM05G28520, OGLUM05G28530, OGLUM05G28570, OGLUM05G28580, OGLUM05G28610, OGLUM05G28620, OGLUM05G28650, OGLUM05G28670, OGLUM05G28680, OGLUM05G28750, OGLUM05G28770, OGLUM05G28780, OGLUM05G28790, OGLUM05G28830, OGLUM05G28840, OGLUM05G28850,
OGLUM05G28900, OGLUM05G28940, OGLUM05G28960, OGLUM05G28980, OGLUM05G29010, OGLUM05G29030, OGLUM05G29050, OGLUM05G29060, OGLUM05G29070, OGLUM05G29090, OGLUM05G29100, OGLUM05G29130, OGLUM05G29180, OGLUM05G29190, OGLUM05G29200, OGLUM05G29240, OGLUM05G29290, OGLUM05G29310, OGLUM05G29330, OGLUM05G29390, OGLUM05G29410, OGLUM05G29420, OGLUM05G29430, OGLUM05G29440, OGLUM05G29450,
OGLUM05G29520, OGLUM05G29530, OGLUM05G29550, OGLUM05G29570, OGLUM05G29580, OGLUM05G29620, OGLUM05G29640, OGLUM05G29670, OGLUM05G29680, OGLUM05G29690, OGLUM05G29700, OGLUM05G29710, OGLUM06G00020, OGLUM06G00030, OGLUM06G00040, OGLUM06G00120, OGLUM06G00150, OGLUM06G00160, OGLUM06G00190, OGLUM06G00220, OGLUM06G00260, OGLUM06G00290, OGLUM06G00400, OGLUM06G00430, OGLUM06G00440,
OGLUM06G00460, OGLUM06G00490, OGLUM06G00560, OGLUM06G00570, OGLUM06G00600, OGLUM06G00610, OGLUM06G00670, OGLUM06G00760, OGLUM06G00780, OGLUM06G00800, OGLUM06G00810, OGLUM06G00830, OGLUM06G00850, OGLUM06G00860, OGLUM06G00870, OGLUM06G00910, OGLUM06G00950, OGLUM06G00960, OGLUM06G00990, OGLUM06G01000, OGLUM06G01010, OGLUM06G01060, OGLUM06G01070, OGLUM06G01120, OGLUM06G01130,
OGLUM06G01150, OGLUM06G01180, OGLUM06G01230, OGLUM06G01240, OGLUM06G01250, OGLUM06G01270, OGLUM06G01290, OGLUM06G01380, OGLUM06G01410, OGLUM06G01550, OGLUM06G01560, OGLUM06G01590, OGLUM06G01610, OGLUM06G01620, OGLUM06G01640, OGLUM06G01670, OGLUM06G01680, OGLUM06G01720, OGLUM06G01730, OGLUM06G01770, OGLUM06G01790, OGLUM06G01830, OGLUM06G01870, OGLUM06G01900, OGLUM06G01910,
OGLUM06G01970, OGLUM06G01980, OGLUM06G02000, OGLUM06G02010, OGLUM06G02060, OGLUM06G02100, OGLUM06G02110, OGLUM06G02140, OGLUM06G02190, OGLUM06G02230, OGLUM06G02270, OGLUM06G02290, OGLUM06G02320, OGLUM06G02330, OGLUM06G02340, OGLUM06G02360, OGLUM06G02390, OGLUM06G02400, OGLUM06G02410, OGLUM06G02420, OGLUM06G02430, OGLUM06G02440, OGLUM06G02450, OGLUM06G02480, OGLUM06G02490,
OGLUM06G02500, OGLUM06G02510, OGLUM06G02530, OGLUM06G02580, OGLUM06G02640, OGLUM06G02650, OGLUM06G02670, OGLUM06G02750, OGLUM06G02770, OGLUM06G02780, OGLUM06G02800, OGLUM06G02830, OGLUM06G02890, OGLUM06G02910, OGLUM06G02930, OGLUM06G03020, OGLUM06G03060, OGLUM06G03080, OGLUM06G03140, OGLUM06G03200, OGLUM06G03210, OGLUM06G03220, OGLUM06G03230, OGLUM06G03280, OGLUM06G03370,
OGLUM06G03380, OGLUM06G03390, OGLUM06G03400, OGLUM06G03410, OGLUM06G03450, OGLUM06G03460, OGLUM06G03490, OGLUM06G03510, OGLUM06G03560, OGLUM06G03570, OGLUM06G03580, OGLUM06G03590, OGLUM06G03650, OGLUM06G03670, OGLUM06G03690, OGLUM06G03730, OGLUM06G03750, OGLUM06G03770, OGLUM06G03790, OGLUM06G03800, OGLUM06G03810, OGLUM06G03870, OGLUM06G03880, OGLUM06G03900, OGLUM06G03920,
OGLUM06G03970, OGLUM06G04000, OGLUM06G04020, OGLUM06G04040, OGLUM06G04060, OGLUM06G04070, OGLUM06G04080, OGLUM06G04110, OGLUM06G04120, OGLUM06G04130, OGLUM06G04160, OGLUM06G04220, OGLUM06G04230, OGLUM06G04250, OGLUM06G04260, OGLUM06G04270, OGLUM06G04280, OGLUM06G04310, OGLUM06G04330, OGLUM06G04340, OGLUM06G04360, OGLUM06G04390, OGLUM06G04440, OGLUM06G04560, OGLUM06G04570,
OGLUM06G04590, OGLUM06G04610, OGLUM06G04640, OGLUM06G04650, OGLUM06G04710, OGLUM06G04730, OGLUM06G04740, OGLUM06G04750, OGLUM06G04770, OGLUM06G04800, OGLUM06G04820, OGLUM06G04830, OGLUM06G04840, OGLUM06G04860, OGLUM06G04880, OGLUM06G04890, OGLUM06G04910, OGLUM06G04920, OGLUM06G04990, OGLUM06G05000, OGLUM06G05010, OGLUM06G05020, OGLUM06G05030, OGLUM06G05040, OGLUM06G05080,
OGLUM06G05090, OGLUM06G05120, OGLUM06G05150, OGLUM06G05170, OGLUM06G05200, OGLUM06G05280, OGLUM06G05310, OGLUM06G05320, OGLUM06G05330, OGLUM06G05370, OGLUM06G05430, OGLUM06G05440, OGLUM06G05460, OGLUM06G05470, OGLUM06G05480, OGLUM06G05570, OGLUM06G05590, OGLUM06G05610, OGLUM06G05630, OGLUM06G05640, OGLUM06G05660, OGLUM06G05680, OGLUM06G05690, OGLUM06G05720, OGLUM06G05750,
OGLUM06G05760, OGLUM06G05810, OGLUM06G05820, OGLUM06G05830, OGLUM06G05840, OGLUM06G05880, OGLUM06G05900, OGLUM06G05950, OGLUM06G05980, OGLUM06G05990, OGLUM06G06020, OGLUM06G06040, OGLUM06G06060, OGLUM06G06070, OGLUM06G06100, OGLUM06G06130, OGLUM06G06170, OGLUM06G06250, OGLUM06G06290, OGLUM06G06320, OGLUM06G06380, OGLUM06G06390, OGLUM06G06420, OGLUM06G06430, OGLUM06G06450,
OGLUM06G06460, OGLUM06G06470, OGLUM06G06480, OGLUM06G06490, OGLUM06G06530, OGLUM06G06560, OGLUM06G06570, OGLUM06G06580, OGLUM06G06620, OGLUM06G06650, OGLUM06G06660, OGLUM06G06680, OGLUM06G06710, OGLUM06G06730, OGLUM06G06750, OGLUM06G06830, OGLUM06G06850, OGLUM06G06880, OGLUM06G06890, OGLUM06G06920, OGLUM06G06950, OGLUM06G06960, OGLUM06G06970, OGLUM06G07020, OGLUM06G07100,
OGLUM06G07110, OGLUM06G07130, OGLUM06G07150, OGLUM06G07160, OGLUM06G07180, OGLUM06G07190, OGLUM06G07200, OGLUM06G07270, OGLUM06G07290, OGLUM06G07390, OGLUM06G07410, OGLUM06G07430, OGLUM06G07440, OGLUM06G07450, OGLUM06G07530, OGLUM06G07540, OGLUM06G07550, OGLUM06G07610, OGLUM06G07650, OGLUM06G07670, OGLUM06G07690, OGLUM06G07710, OGLUM06G07730, OGLUM06G07750, OGLUM06G07760,
OGLUM06G07800, OGLUM06G07810, OGLUM06G07850, OGLUM06G07860, OGLUM06G07880, OGLUM06G07890, OGLUM06G07900, OGLUM06G07920, OGLUM06G07950, OGLUM06G07960, OGLUM06G08050, OGLUM06G08090, OGLUM06G08110, OGLUM06G08160, OGLUM06G08180, OGLUM06G08210, OGLUM06G08220, OGLUM06G08230, OGLUM06G08240, OGLUM06G08250, OGLUM06G08260, OGLUM06G08270, OGLUM06G08290, OGLUM06G08300, OGLUM06G08310,
OGLUM06G08320, OGLUM06G08330, OGLUM06G08360, OGLUM06G08370, OGLUM06G08380, OGLUM06G08410, OGLUM06G08430, OGLUM06G08440, OGLUM06G08460, OGLUM06G08470, OGLUM06G08480, OGLUM06G08490, OGLUM06G08520, OGLUM06G08540, OGLUM06G08560, OGLUM06G08580, OGLUM06G08590, OGLUM06G08610, OGLUM06G08660, OGLUM06G08680, OGLUM06G08690, OGLUM06G08700, OGLUM06G08720, OGLUM06G08730, OGLUM06G08770,
OGLUM06G08790, OGLUM06G08820, OGLUM06G08850, OGLUM06G08890, OGLUM06G08900, OGLUM06G08920, OGLUM06G08980, OGLUM06G09000, OGLUM06G09010, OGLUM06G09060, OGLUM06G09080, OGLUM06G09110, OGLUM06G09120, OGLUM06G09170, OGLUM06G09180, OGLUM06G09200, OGLUM06G09210, OGLUM06G09260, OGLUM06G09270, OGLUM06G09280, OGLUM06G09300, OGLUM06G09320, OGLUM06G09360, OGLUM06G09410, OGLUM06G09440,
OGLUM06G09450, OGLUM06G09480, OGLUM06G09500, OGLUM06G09510, OGLUM06G09520, OGLUM06G09600, OGLUM06G09640, OGLUM06G09650, OGLUM06G09810, OGLUM06G09820, OGLUM06G09840, OGLUM06G09850, OGLUM06G09860, OGLUM06G09890, OGLUM06G09910, OGLUM06G09920, OGLUM06G09950, OGLUM06G09960, OGLUM06G09970, OGLUM06G09980, OGLUM06G10010, OGLUM06G10020, OGLUM06G10050, OGLUM06G10060, OGLUM06G10070,
OGLUM06G10080, OGLUM06G10100, OGLUM06G10140, OGLUM06G10170, OGLUM06G10250, OGLUM06G10260, OGLUM06G10270, OGLUM06G10280, OGLUM06G10300, OGLUM06G10350, OGLUM06G10360, OGLUM06G10370, OGLUM06G10380, OGLUM06G10430, OGLUM06G10440, OGLUM06G10450, OGLUM06G10460, OGLUM06G10530, OGLUM06G10550, OGLUM06G10590, OGLUM06G10610, OGLUM06G10640, OGLUM06G10660, OGLUM06G10670, OGLUM06G10730
